A KEGG organism pathway
Organism: Mycolicibacterium diernhoferi (Prokaryotes > Bacteria > Actinomycetota > Mycolicibacterium)
The steps and any description are KEGG's general ones. This genome's genes are matched to them by orthology.

[Reactions]
Benzyl alcohol => Benzaldehyde. Benzyl alcohol + NAD+ <=> Benzaldehyde + NADH + H+ (R01763, EC 1.1.1.90). Catalysed by aryl-alcohol dehydrogenase: K0O62_08855.
3-Chloro-2-methyldienelactone => 3-Chloro-2-methylmaleylacetate. 3-Chloro-2-methyldienelactone + H2O <=> 3-Chloro-2-methylmaleylacetate (R09220, EC 3.1.1.45). Catalysed by carboxymethylenebutenolidase: K0O62_09630, K0O62_11115, K0O62_12000, K0O62_15585.
2-Chloro-5-methyl-cis-dienelactone => 2-Chloro-5-methylmaleylacetate. 2-Chloro-5-methyl-cis-dienelactone + H2O <=> 2-Chloro-5-methylmaleylacetate (R09222, EC 3.1.1.45). Catalysed by carboxymethylenebutenolidase: K0O62_09630, K0O62_11115, K0O62_12000, K0O62_15585.

Name of this pathway: Toluene degradation - Mycolicibacterium diernhoferi
KEGG pathway mdf00623
Class: Metabolism > Xenobiotics biodegradation and metabolism
